Organism: Coffea canephora
Source: MapMan bin assignment (PLAZA 5.0)

Cytosolic (1):
Cc00_g03310

Peroxisomal (2):
Cc07_g12690, Cc05_g00340

Subgroup 3 (1):
Cc06_g11400

MapMan bin: Polyamine metabolism > polyamine degradation > FAD-dependent polyamine oxidase activities
Identifier: 8.5.2
Parent bin: Polyamine metabolism > polyamine degradation
Child terms with annotated genes: Polyamine metabolism > polyamine degradation > FAD-dependent polyamine oxidase activities > cytosolic polyamine oxidase (PAO1) (1); Polyamine metabolism > polyamine degradation > FAD-dependent polyamine oxidase activities > peroxisomal polyamine oxidase (PAO2/3/4) (2); Polyamine metabolism > polyamine degradation > FAD-dependent polyamine oxidase activities > polyamine oxidase (PAO5) (1)
